Organism: Rattus norvegicus (translated from human by orthology)
Evidence: text mining, prediction, high-throughput screens or automatic expansion of pathway diagrams; not curated as such by hand

Text-mined or predicted regulation:
1. Transcription factors without a cited paper, each regulates transcription of [this gene product]: Egr1, Foxa1, Hnf4a, Tfap2c [PAZAR, DoRothEA confidence D]

Target: Tmem191c
Identifier: D4A9X5